A KEGG organism pathway
Organism: Halobacterium noricense (Prokaryotes > Archaea > Methanobacteriota > Halobacterium)
Projected from a reference pathway through KEGG orthologs, so not all of it need apply to this organism.

Reaction sequence 1:
1. D-Glucose 1-phosphate => dTDP-glucose. dTTP + D-Glucose 1-phosphate <=> Diphosphate + dTDP-glucose (R02328, EC 2.7.7.24). Catalysed by glucose-1-phosphate thymidylyltransferase: LT974_02665, LT974_06350, LT974_06380, LT974_06400; UDP-N-acetylglucosamine diphosphorylase / glucose-1-phosphate thymidylyltransferase / UDP-N-acetylgalactosamine diphosphorylase / glucosamine-1-phosphate N-acetyltransferase / galactosamine-1-phosphate N-acetyltransferase: LT974_06355.
2. dTDP-glucose => dTDP-4-oxo-6-deoxy-D-glucose. dTDP-glucose <=> dTDP-4-oxo-6-deoxy-D-glucose + H2O (R06513, EC 4.2.1.46). Catalysed by dTDP-glucose 4,6-dehydratase: rfbB (LT974_06385).
3. dTDP-4-oxo-6-deoxy-D-glucose <=> dTDP-4-dehydro-beta-L-rhamnose (R06514, EC 5.1.3.13). Catalysed by dTDP-4-dehydrorhamnose 3,5-epimerase: LT974_06405.
4. dTDP-4-dehydro-beta-L-rhamnose => dTDP-L-rhamnose. dTDP-L-rhamnose + NADP+ <=> dTDP-4-dehydro-beta-L-rhamnose + NADPH + H+ (R02777, EC 1.1.1.133). Catalysed by dTDP-4-dehydrorhamnose reductase: rfbD (LT974_06390).

Compounds on the reference map, across all species:
D-Glucose 1-phosphate; dTDP-4-dehydro-beta-L-rhamnose; dTDP-glucose; dTDP-6-deoxy-beta-L-talose; dTDP-L-rhamnose; dTDP-4-amino-4,6-dideoxy-D-glucose; dTDP-D-glucuronate; dTDP-3,4-dioxo-2,6-dideoxy-D-glucose; dTDP-D-fucose; dTDP-4-dimethylamino-4,6-dideoxy-5-C-methyl-D-allose; dTDP-4-oxo-5-C-methyl-L-rhamnose; dTDP-4-amino-4,6-dideoxy-5-C-methyl-D-allose; dTDP-4-oxo-6-deoxy-D-glucose; dTDP-3-oxo-6-deoxy-D-glucose; dTDP-3-oxo-4,6-dideoxy-D-glucose; dTDP-3-amino-3,4,6-trideoxy-D-glucose; dTDP-D-desosamine; dTDP-6-deoxy-D-allose; dTDP-3-methyl-4-oxo-2,6-dideoxy-L-allose; dTDP-L-mycarose; Maltol; dTDP-L-megosamine; dTDP-L-olivose; dTDP-L-oleandrose; dTDP-4-oxo-2,6-dideoxy-D-glucose; dTDP-3-amino-3,6-dideoxy-D-glucose; dTDP-4-oxo-6-deoxy-D-allose; dTDP-4-oxo-2,6-dideoxy-L-mannose; dTDP-4-oxo-2,6-dideoxy-D-allose; dTDP-D-mycaminose; dTDP-3-amino-2,3,6-trideoxy-4-keto-D-glucose; dTDP-5-dimethyl-L-lyxose; dTDP-3-oxo-2,6-dideoxy-D-glucose; dTDP-2,6-dideoxy-D-kanosamine; dTDP-D-angolosamine; dTDP-4-oxo-2,3,6-trideoxy-D-glucose; dTDP-4-amino-2,3,4,6-tetradeoxy-D-glucose; dTDP-D-forosamine; dTDP-3-methyl-4-oxo-2,6-dideoxy-D-glucose; dTDP-3-amino-3,6-dideoxy-alpha-D-galactopyranose; dTDP-3-dimethylamino-3,6-dideoxy-alpha-D-galactopyranose; dTDP-3-dehydro-6-deoxy-alpha-D-galactopyranose; dTDP-3-acetamido-3,6-dideoxy-alpha-D-galactopyranose; dTDP-alpha-D-fucofuranose; dTDP-3-O-methyl-4-oxo-2,6-dideoxy-L-mannose; dTDP-3-N,N-dimethylamino-2,3,6-trideoxy-4-keto-D-glucose; dTDP-3-N,N-dimethylamino-4-oxo-2,3,6-trideoxy-L-allose; dTDP-4-hydroxyamino-4,6-dideoxy-alpha-D-glucose; dTDP-4-deoxy-4-thio-alpha-D-digitoxose; dTDP-3-O-methyl-beta-L-rhamnose; dTDP-4-oxo-alpha-D-xylose; dTDP-4-oxo-2-deoxy-alpha-D-pentos-2-ene; dTDP-4-oxo-2-deoxy-beta-L-xylose; dTDP-4-amino-2,4-dideoxy-beta-L-xylose; dTDP-4-methylamino-2,4-dideoxy-beta-L-xylose; dTDP-4-ethylamino-3-O-methyl-2,4-dideoxy-L-threo-pentopyranose; dTDP-3-methyl-4-oxo-alpha-D-ribopyranose; dTDP-madurosamine

Name of this pathway: Polyketide sugar unit biosynthesis - Halobacterium noricense
KEGG pathway hno00523
Class: Metabolism > Metabolism of terpenoids and polyketides

Modules complete in this genome:
  dTDP-L-Rha biosynthesis, Glc-1P => dTDP-L-Rha (M00793)

Related pathways:
  Novobiocin biosynthesis; Amino sugar and nucleotide sugar metabolism; Streptomycin biosynthesis
